L-homocysteine biosynthesis in Oceanibaculum indicum P24

Class: Amino-acid biosynthesis. Proteins placed by automatic annotation (unreviewed entries).

Sub-pathway: L-homocysteine from S-adenosyl-L-homocysteine
Step 1 of 1: adenosylhomocysteinase (EC 3.13.2.1). Genes: ahcY (P24_17807, K2J0C7)
  S-adenosyl-L-homocysteine + H2O = L-homocysteine + adenosine [RHEA:21708]
